Organism: Leptobacterium flavescens. Proteins placed by automatic annotation (unreviewed entries).

Member: glutathione gamma-glutamate hydrolase (EC 3.4.19.13); gamma-glutamyltransferase (EC 2.3.2.2). Genes: ggt (GWK08_06995, A0A6P0UMV4)
  glutathione + H2O = L-cysteinylglycine + L-glutamate [RHEA:28807]
  an N-terminal (5-L-glutamyl)-[peptide] + an alpha-amino acid = 5-L-glutamyl amino acid + an N-terminal L-alpha-aminoacyl-[peptide] [RHEA:23904]
  an S-substituted glutathione + H2O = an S-substituted L-cysteinylglycine + L-glutamate [RHEA:59468]
Member: glutathione gamma-glutamate hydrolase (EC 3.4.19.13); gamma-glutamyltransferase (EC 2.3.2.2). Genes: ggt (GWK08_08130, A0A6P0UJ49), ggt (GWK08_08760, A0A6P0UJX4)
  glutathione + H2O = L-cysteinylglycine + L-glutamate [RHEA:28807]
  an S-substituted glutathione + H2O = an S-substituted L-cysteinylglycine + L-glutamate [RHEA:59468]
  an N-terminal (5-L-glutamyl)-[peptide] + an alpha-amino acid = 5-L-glutamyl amino acid + an N-terminal L-alpha-aminoacyl-[peptide] [RHEA:23904]

Pathway: glutathione metabolism (sulfur metabolism) in Leptobacterium flavescens.
